Organism: Triticum turgidum
Source: MapMan bin assignment (PLAZA 5.0)

Genes assigned to this bin (4):
TRITD1Av1G226870, TRITD1Bv1G224840, TRITD3Av1G183870, TRITD3Bv1G165390

MapMan bin: RNA processing > organelle machinery > RNA modification > C-to-U RNA editing > PPR-type RNA editing factor activities > RNA editing factor (DYW2)
Identifier: 16.11.3.3.4.18
Parent bin: RNA processing > organelle machinery > RNA modification > C-to-U RNA editing > PPR-type RNA editing factor activities
